Organism: Arabidopsis thaliana
Source: MapMan bin assignment (PLAZA 5.0)

Genes assigned to this bin (1):
- AT1G03010 (Phototropic-responsive NPH3 family protein)

MapMan bin: Protein homeostasis > ubiquitin-proteasome system > ubiquitin-fold protein conjugation > Cullin-based ubiquitylation complexes > CUL3-BTB E3 ubiquitin ligase complexes > BTB/POZ substrate adaptor activities > substrate adaptor (SETH6)
Identifier: 19.2.2.8.2.2.11
Parent bin: Protein homeostasis > ubiquitin-proteasome system > ubiquitin-fold protein conjugation > Cullin-based ubiquitylation complexes > CUL3-BTB E3 ubiquitin ligase complexes > BTB/POZ substrate adaptor activities
